Glycogen biosynthesis in Moniliophthora roreri MCA 2997

Class: Glycan biosynthesis. Proteins placed by automatic annotation (unreviewed entries).

Member: glycogen(starch) synthase (EC 2.4.1.11). Genes: Moror_15309 (V2X4W4)
  [(1->4)-alpha-D-glucosyl](n) + UDP-alpha-D-glucose = [(1->4)-alpha-D-glucosyl](n+1) + UDP + H(+) [RHEA:18549]
Other members. Genes: Moror_8146 (V2X5R6)
